Organism: Corynebacterium pseudotuberculosis C231. Proteins placed by automatic annotation (unreviewed entries).

Sub-pathway: 5-aminolevulinate from L-glutamyl-tRNA(Glu)
Step 1 of 2: glutamyl-tRNA reductase (EC 1.2.1.70). Genes: hemA (CPC231_01395, D9QE47)
  (S)-4-amino-5-oxopentanoate + tRNA(Glu) + NADP(+) = L-glutamyl-tRNA(Glu) + NADPH + H(+) [RHEA:12344]
Step 2 of 2: glutamate-1-semialdehyde 2,1-aminomutase (EC 5.4.3.8). Genes: hemL (CPC231_01440, D9QE56)
  (S)-4-amino-5-oxopentanoate = 5-aminolevulinate [RHEA:14265]

Sub-pathway: coproporphyrinogen-III from 5-aminolevulinate
Step 1 of 4: porphobilinogen synthase (EC 4.2.1.24). Genes: hemB (CPC231_01410, D9QE50)
  2 5-aminolevulinate = porphobilinogen + 2 H2O + H(+) [RHEA:24064]
Step 2 of 4: hydroxymethylbilane synthase (EC 2.5.1.61). Genes: hemC (CPC231_01400, D9QE48)
  4 porphobilinogen + H2O = hydroxymethylbilane + 4 NH4(+) [RHEA:13185]
Step 4 of 4: uroporphyrinogen decarboxylase (EC 4.1.1.37). Genes: hemE (CPC231_01425, D9QE53)
  uroporphyrinogen III + 4 H(+) = coproporphyrinogen III + 4 CO2 [RHEA:19865]

Pathway: protoporphyrin-IX biosynthesis (porphyrin-containing compound metabolism) in Corynebacterium pseudotuberculosis C231.
